# Pyrimidine metabolism - Sphingobium sp. TKS
KEGG pathway spht00240
Organism: Sphingobium sp. TKS (Prokaryotes > Bacteria > Alphaproteobacteria > Sphingobium)
Genes are placed on KEGG's reference pathway by orthology. The organism may not use every step.
Class: Metabolism > Nucleotide metabolism

## Pyrimidine deoxyribonucleotide biosynthesis, UDP => dTTP (module M00938, complete in this genome)
1. UDP => dUDP. dUDP + Thioredoxin disulfide + H2O <=> Thioredoxin + UDP (R02018, EC 1.17.4.1). Catalysed by ribonucleoside-diphosphate reductase alpha chain: K426_18185; ribonucleoside-diphosphate reductase beta chain: nrdF (K426_18175).
2. dUDP <=> dUTP. ATP + dUDP <=> ADP + dUTP (R02331, EC 2.7.4.6). Catalysed by nucleoside-diphosphate kinase: K426_15585.
3. dUTP => dUMP. dUTP + H2O <=> dUMP + Diphosphate (R02100, EC 3.6.1.23). Catalysed by dUTP diphosphatase: K426_19605.
4. dUMP => dTMP. dUMP + 5,10-Methylenetetrahydrofolate <=> Dihydrofolate + dTMP (R02101, EC 2.1.1.45). Catalysed by thymidylate synthase: K426_07815.
5. dTMP => dTDP. ATP + dTMP <=> ADP + dTDP (R02094, EC 2.7.4.9). Catalysed by dTMP kinase: K426_12925.
6. dTDP <=> dTTP. ATP + dTDP <=> ADP + dTTP (R02093, EC 2.7.4.6). Catalysed by nucleoside-diphosphate kinase: K426_15585.

## Pyrimidine ribonucleotide biosynthesis, UMP => UDP/UTP,CDP/CTP (module M00052, complete in this genome)
1. UMP <=> UDP. ATP + UMP <=> ADP + UDP (R00158, EC 2.7.4.22). Catalysed by uridylate kinase: pyrH (K426_14780).
2. UDP <=> UTP. ATP + UDP <=> ADP + UTP (R00156, EC 2.7.4.6). Catalysed by nucleoside-diphosphate kinase: K426_15585.
3. UTP => CTP. ATP + UTP + Ammonia <=> ADP + Orthophosphate + CTP (R00571, EC 6.3.4.2). Catalysed by CTP synthase: pyrG (K426_15745). Alternatively: ATP + UTP + L-Glutamine + H2O <=> ADP + Orthophosphate + CTP + L-Glutamate (R00573, EC 6.3.4.2). Catalysed by CTP synthase: pyrG.
4. CTP <=> CDP. ATP + CDP <=> ADP + CTP (R00570, EC 2.7.4.6). Catalysed by nucleoside-diphosphate kinase: K426_15585.

## Deoxyribonucleotide biosynthesis, ADP/GDP/CDP/UDP => dATP/dGTP/dCTP/dUTP (module M00053, complete in this genome)
1. ADP => dADP. dADP + Thioredoxin disulfide + H2O <=> Thioredoxin + ADP (R02017, EC 1.17.4.1). Catalysed by ribonucleoside-diphosphate reductase alpha chain: K426_18185; ribonucleoside-diphosphate reductase beta chain: nrdF.
2. dADP => dATP. ATP + dADP <=> ADP + dATP (R01137, EC 2.7.4.6). Catalysed by nucleoside-diphosphate kinase: K426_15585.
3. New starting compound: GDP => dGDP. dGDP + Thioredoxin disulfide + H2O <=> GDP + Thioredoxin (R02019, EC 1.17.4.1). Catalysed by ribonucleoside-diphosphate reductase alpha chain: K426_18185; ribonucleoside-diphosphate reductase beta chain: nrdF.
4. dGDP => dGTP. ATP + dGDP <=> ADP + dGTP (R01857, EC 2.7.4.6). Catalysed by nucleoside-diphosphate kinase: K426_15585.
5. New starting compound: CDP => dCDP. dCDP + Thioredoxin disulfide + H2O <=> Thioredoxin + CDP (R02024, EC 1.17.4.1). Catalysed by ribonucleoside-diphosphate reductase alpha chain: K426_18185; ribonucleoside-diphosphate reductase beta chain: nrdF.
6. dCDP <=> dCTP. ATP + dCDP <=> ADP + dCTP (R02326, EC 2.7.4.6). Catalysed by nucleoside-diphosphate kinase: K426_15585.
7. New starting compound: UDP => dUDP. Reaction R02018 (K426_18185, nrdF), as in step 1 of module M00938.
8. dUDP <=> dUTP. Reaction R02331 (K426_15585), as in step 2 of module M00938.

## De novo pyrimidine biosynthesis, glutamine (+ PRPP) => UMP (module M00051, partly present)
1. L-Glutamine => Carbamoyl phosphate. 2 ATP + L-Glutamine + HCO3- + H2O <=> 2 ADP + Orthophosphate + L-Glutamate + Carbamoyl phosphate (R00575, EC 6.3.5.5). Catalysed by carbamoyl-phosphate synthase large subunit: carB (K426_11915), K426_20805; carbamoyl-phosphate synthase small subunit: K426_11900.
2. Carbamoyl phosphate => N-Carbamoyl-L-aspartate. Carbamoyl phosphate + L-Aspartate <=> Orthophosphate + N-Carbamoyl-L-aspartate (R01397, EC 2.1.3.2). Catalysed by aspartate carbamoyltransferase catalytic subunit: pyrB (K426_16330).
3. N-Carbamoyl-L-aspartate <=> (S)-Dihydroorotate. (S)-Dihydroorotate + H2O <=> N-Carbamoyl-L-aspartate (R01993, EC 3.5.2.3). Catalysed by dihydroorotase: K426_08690, K426_16335.
4. (S)-Dihydroorotate <=> Orotate. (S)-Dihydroorotate + Quinone <=> Orotate + Hydroquinone (R01868, EC 1.3.5.2). Catalysed by dihydroorotate dehydrogenase: K426_20200.
5. Orotate + 5-Phospho-alpha-D-ribose 1-diphosphate <=> Orotidine 5'-phosphate. Orotidine 5'-phosphate + Diphosphate <=> Orotate + 5-Phospho-alpha-D-ribose 1-diphosphate (R01870, EC 2.4.2.10). Catalysed by orotate phosphoribosyltransferase: pyrE (K426_03930).
6. Orotidine 5'-phosphate => UMP. Orotidine 5'-phosphate <=> UMP + CO2 (R00965, EC 4.1.1.23). Catalysed by orotidine-5'-phosphate decarboxylase: K426_07770.

## Further reactions
* Uracil => (Z)-3-Ureidoacrylate peracid. Uracil + Reduced FMN + Oxygen <=> (Z)-3-Ureidoacrylate peracid + FMN (R09936, EC 1.14.99.46). Catalysed by flavin reductase: K426_15845.
* 3-Oxopropanoate => 3-Hydroxypropanoate. 3-Hydroxypropanoate + NADP+ <=> 3-Oxopropanoate + NADPH + H+ (R09289, EC 1.1.1.-). Catalysed by 3-hydroxypropanoate dehydrogenase: K426_24079.
* UMP => Uridine. UMP + H2O <=> Uridine + Orthophosphate (R00963, EC 3.1.3.5). Catalysed by 5'/3'-nucleotidase: surE (K426_07700).
* dUMP => dUDP. ATP + dUMP <=> ADP + dUDP (R02098, EC 2.7.4.9). Catalysed by dTMP kinase: K426_12925.
* dUMP => Deoxyuridine. dUMP + H2O <=> Deoxyuridine + Orthophosphate (R02102, EC 3.1.3.5). Catalysed by 5'/3'-nucleotidase: surE.
* Deoxyuridine => dUMP. ATP + Deoxyuridine <=> ADP + dUMP (R02099, EC 2.7.1.21). Catalysed by thymidine kinase: K426_15700.
* Deoxyuridine <=> Uracil. Deoxyuridine + Orthophosphate <=> Uracil + 2-Deoxy-D-ribose 1-phosphate (R02484, EC 2.4.2.4). Catalysed by thymidine phosphorylase: K426_22629, K426_26920, K426_27210.
* dTMP => Thymidine. dTMP + H2O <=> Thymidine + Orthophosphate (R01569, EC 3.1.3.5). Catalysed by 5'/3'-nucleotidase: surE.
* Thymidine => dTMP. ATP + Thymidine <=> ADP + dTMP (R01567, EC 2.7.1.21). Catalysed by thymidine kinase: K426_15700.
* Thymidine <=> Thymine + 2-Deoxy-D-ribose 1-phosphate. Thymidine + Orthophosphate <=> Thymine + 2-Deoxy-D-ribose 1-phosphate (R01570, EC 2.4.2.4). Catalysed by thymidine phosphorylase: K426_22629, K426_26920, K426_27210.
* dTTP => dTMP. dTTP + H2O <=> dTMP + Diphosphate (R11323, EC 3.6.1.9, 3.6.1.-). Catalysed by nucleoside triphosphate diphosphatase: K426_12965; nucleoside triphosphate pyrophosphatase: K426_00010, K426_20745.
* UTP => UMP. UTP + H2O <=> UMP + Diphosphate (R00662, EC 3.6.1.9, 3.6.1.-). Catalysed by nucleoside triphosphate diphosphatase: K426_12965; nucleoside triphosphate pyrophosphatase: K426_00010, K426_20745.
* CTP => CMP. CTP + H2O <=> CMP + Diphosphate (R00515, EC 3.6.1.9, 3.6.1.-). Catalysed by nucleoside triphosphate diphosphatase: K426_12965; nucleoside triphosphate pyrophosphatase: K426_00010, K426_20745.
* CMP => Cytidine. CMP + H2O <=> Cytidine + Orthophosphate (R00511, EC 3.1.3.5). Catalysed by 5'/3'-nucleotidase: surE.
* CMP <=> CDP. ATP + CMP <=> ADP + CDP (R00512, EC 2.7.4.25). Catalysed by CMP/dCMP kinase: cmk (K426_12465).
* dCMP => Deoxycytidine. dCMP + H2O <=> Deoxycytidine + Orthophosphate (R01664, EC 3.1.3.5). Catalysed by 5'/3'-nucleotidase: surE.
* dCMP <=> dCDP. ATP + dCMP <=> ADP + dCDP (R01665, EC 2.7.4.25). Catalysed by CMP/dCMP kinase: cmk.
* 2'-Deoxy-5-hydroxymethylcytidine-5'-diphosphate => 2'-Deoxy-5-hydroxymethylcytidine-5'-triphosphate. 2'-Deoxy-5-hydroxymethylcytidine-5'-diphosphate + ATP <=> 2'-Deoxy-5-hydroxymethylcytidine-5'-triphosphate + ADP (R00139, EC 2.7.4.6). Catalysed by nucleoside-diphosphate kinase: K426_15585.
* Deoxycytidine => Deoxyuridine. Deoxycytidine + H2O <=> Deoxyuridine + Ammonia (R02485, EC 3.5.4.5). Catalysed by cytidine deaminase: K426_08590.
* dCTP => dUTP. dCTP + H2O <=> dUTP + Ammonia (R02325, EC 3.5.4.13). Catalysed by dCTP deaminase: dcd (K426_08585).
* Cytidine => Uridine. Cytidine + H2O <=> Uridine + Ammonia (R01878, EC 3.5.4.5). Catalysed by cytidine deaminase: K426_08590.
* 3'-UMP => Uridine. 3'-UMP + H2O <=> Uridine + Orthophosphate (R01877, EC 3.1.3.6). Catalysed by 5'/3'-nucleotidase: surE.
* 3'-CMP => Cytidine. 3'-CMP + H2O <=> Cytidine + Orthophosphate (R02370, EC 3.1.3.6). Catalysed by 5'/3'-nucleotidase: surE.

## Compounds on the reference map, across all species
UDP; DNA; RNA; CMP; CTP; L-Glutamine; UTP; Urea; beta-Alanine; UMP; Uracil; CDP; 5-Phospho-alpha-D-ribose 1-diphosphate; Carbamoyl phosphate; Thymine; Thymidine; 3-Oxopropanoate; dCMP; Orotate; Uridine; (S)-Dihydroorotate; dTDP; dTMP; dUMP; Cytosine; Malonate; 5,6-Dihydrouracil; N-Carbamoyl-L-aspartate; dCTP; dTTP; dUTP; Cytidine; Deoxyuridine; 2-Deoxy-D-ribose 1-phosphate; dCDP; Barbiturate; Deoxycytidine; 3',5'-Cyclic CMP; 3-Hydroxypropanoate; Orotidine 5'-phosphate; Pseudouridine 5'-phosphate; (R)-3-Amino-2-methylpropanoate; dUDP; 3'-UMP; Carbamate; Pseudouridine; Methylmalonate; 2',3'-Cyclic CMP; 2',3'-Cyclic UMP; 5-Methylcytosine; 3-Ureidopropionate; 5-Hydroxymethyldeoxycytidylate; 5-Methylbarbiturate; 3'-CMP; P1,P4-Bis(5'-uridyl) tetraphosphate; 2'-Deoxy-5-hydroxymethylcytidine-5'-diphosphate; 2'-Deoxy-5-hydroxymethylcytidine-5'-triphosphate; 3-Oxo-3-ureidopropanoate; (Z)-3-Ureidoacrylate peracid; (Z)-3-Peroxyaminoacrylate; Aminoacrylate; Ureidoacrylate; 3-Oxo-3-ureidoisobutyrate; (R)-5,6-Dihydrothymine; (R)-3-Ureidoisobutyrate; 3',5'-Cyclic UMP

## Modules complete in this genome
* Pyrimidine ribonucleotide biosynthesis, UMP => UDP/UTP,CDP/CTP (M00052)
* Deoxyribonucleotide biosynthesis, ADP/GDP/CDP/UDP => dATP/dGTP/dCTP/dUTP (M00053)
* Pyrimidine deoxyribonucleotide biosynthesis, UDP => dTTP (M00938)

## Related pathways
* Pentose phosphate pathway; Arginine biosynthesis; Alanine, aspartate and glutamate metabolism; Valine, leucine and isoleucine degradation; beta-Alanine metabolism
